A KEGG organism pathway
Organism: Chondromyces crocatus (Prokaryotes > Bacteria > Myxococcota > Chondromyces)
Projected from a reference pathway through KEGG orthologs, so not all of it need apply to this organism.

Reactions:
* Daidzin => Daidzein. Daidzin + H2O <=> Daidzein + beta-D-Glucose (R13051, EC 3.2.1.21). Catalysed by beta-glucosidase: bglX (CMC5_041560).
* Genistin => Genistein. Genistin + H2O <=> Genistein + beta-D-Glucose (R13052, EC 3.2.1.21). Catalysed by beta-glucosidase: bglX.
* Isoquercitrin => Quercetin. Isoquercitrin + H2O <=> Quercetin + beta-D-Glucose (R13065, EC 3.2.1.21). Catalysed by beta-glucosidase: bglX.
* Naringenin 7-O-beta-D-glucoside => Naringenin. Naringenin 7-O-beta-D-glucoside + H2O <=> Naringenin + beta-D-Glucose (R13081, EC 3.2.1.21). Catalysed by beta-glucosidase: bglX.

Name of this pathway: Degradation of flavonoids - Chondromyces crocatus
KEGG pathway ccro00946
Class: Metabolism > Biosynthesis of other secondary metabolites

Flavonoids are polyphenolic compounds with the C6-C3-C6 skeleton structure. Natural flavonoids, including their O-glycoside and C-glycoside forms, are synthesized as plant secondary metabolites and thus ubiquitously found in foods of plant origin. Because of the potential health benefits of dietary flavonoids, there has been much interest in characterizing the involvement of gut microbiome and identifying key metabolites and their interactions. For example, equol metabolized from soy products is known to have estrogenic activity.
